Organism: Tropicibacter naphthalenivorans. Proteins placed by automatic annotation (unreviewed entries).

Sub-pathway: L-glutamate from L-proline
Step 2 of 2: L-glutamate gamma-semialdehyde dehydrogenase (EC 1.2.1.88); proline dehydrogenase (EC 1.5.5.2). Genes: putA (TRN7648_02033, A0A0P1GAW8)
  L-glutamate 5-semialdehyde + NAD(+) + H2O = L-glutamate + NADH + 2 H(+) [RHEA:30235]
  L-proline + a quinone = (S)-1-pyrroline-5-carboxylate + a quinol + H(+) [RHEA:23784]

Pathway: L-proline degradation into L-glutamate (amino-acid degradation) in Tropicibacter naphthalenivorans.
